Organism: Azospirillum lipoferum. Proteins placed by automatic annotation (unreviewed entries).

Sub-pathway: acetoacetate and fumarate from L-phenylalanine
Step 4 of 6: homogentisate 1,2-dioxygenase (EC 1.13.11.5). Genes: hmgA (FZ942_11675, A0A5A9GQU4)
  homogentisate + O2 = 4-maleylacetoacetate + H(+) [RHEA:15449]

Pathway: L-phenylalanine degradation (amino-acid degradation) in Azospirillum lipoferum.
